NAD(+) biosynthesis in Chiayiivirga flava

Class: Cofactor biosynthesis. Proteins placed by automatic annotation (unreviewed entries).

Sub-pathway: quinolinate from L-kynurenine
Step 1 of 3: kynurenine 3-monooxygenase (EC 1.14.13.9). Genes: kmo (HNQ52_002155, A0A7W8G190)
  L-kynurenine + NADPH + O2 + H(+) = 3-hydroxy-L-kynurenine + NADP(+) + H2O [RHEA:20545]
Step 2 of 3: kynureninase (EC 3.7.1.3). Genes: kynU (HNQ52_002156, A0A7W8G0R2)
  3-hydroxy-L-kynurenine + H2O = 3-hydroxyanthranilate + L-alanine + H(+) [RHEA:25143]
  L-kynurenine + H2O = anthranilate + L-alanine + H(+) [RHEA:16813]
Step 3 of 3: 3-hydroxyanthranilate 3,4-dioxygenase (EC 1.13.11.6). Genes: nbaC (HNQ52_002159, A0A7W8D6V8)
  3-hydroxyanthranilate + O2 = (2Z,4Z)-2-amino-3-carboxymuconate 6-semialdehyde [RHEA:17953]

Sub-pathway: nicotinate D-ribonucleotide from quinolinate
Step 1 of 1: nicotinate-nucleotide diphosphorylase (carboxylating) (EC 2.4.2.19). Genes: HNQ52_002921 (A0A7W8D843)
  nicotinate beta-D-ribonucleotide + CO2 + diphosphate = quinolinate + 5-phospho-alpha-D-ribose 1-diphosphate + 2 H(+) [RHEA:12733]

Sub-pathway: deamido-NAD(+) from nicotinate D-ribonucleotide
Step 1 of 1: nicotinate-nucleotide adenylyltransferase (EC 2.7.7.18). Genes: nadD (HNQ52_002096, A0A7W8G0P0)
  nicotinate beta-D-ribonucleotide + ATP + H(+) = deamido-NAD(+) + diphosphate [RHEA:22860]

Sub-pathway: NAD(+) from deamido-NAD(+) (L-Gln route)
Step 1 of 1: NAD(+) synthase (glutamine-hydrolyzing) (EC 6.3.5.1). Genes: nadE (HNQ52_002538, A0A7W8G1L3)
  deamido-NAD(+) + L-glutamine + ATP + H2O = L-glutamate + AMP + diphosphate + NAD(+) + H(+) [RHEA:24384]
